7,8-dihydroneopterin triphosphate biosynthesis in Ameiurus melas

Class: Cofactor biosynthesis. Proteins placed by automatic annotation (unreviewed entries).

Sub-pathway: 7,8-dihydroneopterin triphosphate from GTP
Step 1 of 1: GTP cyclohydrolase I (EC 3.5.4.16). Genes: AMELA_G00119490 (A0A7J6ALC0), AMELA_G00111450 (A0A7J6ATQ7)
  GTP + H2O = 7,8-dihydroneopterin 3'-triphosphate + formate + H(+) [RHEA:17473]
